Transport, extracellular in Labrenzia alba CECT 7551
Subsystem of EMBL GEMs Labrenzia alba CECT 7551, a genome-scale metabolic model of Labrenzia alba CECT 7551. It holds 27 reactions and 22 genes.
The model file names no subsystems; reactions are grouped by the subsystem or pathway that their identifiers have in BiGG, VMH, KEGG or MetaCyc, so a group may be only a fragment of its pathway.

- Acetaldehyde [extracellular space] <-> Acetaldehyde [cytosol]. Acetaldehyde reversible transport, spontaneous (no gene).
- N-Acetylneuraminate [extracellular space] + H+ [extracellular space] -> N-Acetylneuraminate [cytosol] + H+ [cytosol]. N-acetylneuraminate proton symport, encoded by WP_055674582.1.
- D Arabinose [extracellular space] <-> D Arabinose [cytosol]. D arabinose reversible transport, no gene assigned.
- L-Arginine [extracellular space] + H+ [extracellular space] -> L-Arginine [cytosol] + H+ [cytosol]. L arganine reversible transport via proton symport, encoded by WP_055676791.1.
- L-Arginine [extracellular space] <-> L-Arginine [cytosol]. ARGtiDF, encoded by WP_055676791.1.
- Benzoate [extracellular space] <-> Benzoate [cytosol]. Benzoate transport (diffusion), spontaneous (no gene).
- CO2 [extracellular space] <-> CO2 [cytosol]. CO2 transporter via diffusion, spontaneous (no gene).
- ATP [cytosol] + H2O [cytosol] + Deoxyribose [extracellular space] -> ADP [cytosol] + H+ [cytosol] + Phosphate [cytosol] + Deoxyribose [cytosol]. Deoxyribose transport via ABC system, encoded by WP_055676271.1 and WP_055678052.1 and WP_055678065.1 and WP_055678975.1.
- L-Fucose [extracellular space] + H+ [extracellular space] <-> L-Fucose [cytosol] + H+ [cytosol]. L-fucose transport via proton symport, no gene assigned.
- D-Glucose [extracellular space] + H+ [extracellular space] -> D-Glucose [cytosol] + H+ [cytosol]. D-glucose transport in via proton symport, encoded by WP_055676632.1.
- D-Glyceraldehyde [extracellular space] <-> D-Glyceraldehyde [cytosol]. Glyceraldehyde facilitated diffusion, encoded by WP_055677565.1.
- Glycolate [extracellular space] + H+ [extracellular space] <-> Glycolate [cytosol] + H+ [cytosol]. Glycolate transport via proton symport, reversible, no gene assigned.
- Glycerol [cytosol] <-> Glycerol [extracellular space]. Glycerol transport via channel, encoded by WP_055677565.1.
- H2O [extracellular space] <-> H2O [cytosol]. H2O transport via diffusion, spontaneous (no gene).
- Hydrogen sulfide [extracellular space] <-> Hydrogen sulfide [cytosol]. H2St, spontaneous (no gene).
- H+ [extracellular space] + Potassium [extracellular space] -> H+ [cytosol] + Potassium [cytosol]. Potassium reversible transport  via proton symport, encoded by WP_055674342.1.
- H+ [extracellular space] + Lactose [extracellular space] <-> H+ [cytosol] + Lactose [cytosol]. Lactose transport via proton symport, no gene assigned.
- L-Lysine [extracellular space] <-> L-Lysine [cytosol]. LYStiDF, encoded by WP_055676791.1.
- Sodium [cytosol] + H+ [extracellular space] -> H+ [cytosol] + Sodium [extracellular space]. Sodium proton antiporter  HNA is 11, encoded by WP_055674300.1 or WP_055674301.1 or WP_055674302.1 or WP_055674303.1 or WP_055674304.1 or WP_055674305.1 or WP_055674306.1 or WP_055676504.1 or WP_055678987.1.
- Ammonium [extracellular space] <-> Ammonium [cytosol]. Ammonia reversible transport, encoded by WP_055679265.1 (can also be spontaneous).
- O2 [extracellular space] <-> O2 [cytosol]. O2 transport  diffusion, spontaneous (no gene).
- Ornithine [extracellular space] <-> Ornithine [cytosol]. Ornithine transport via diffusion, encoded by WP_055676791.1.
- H+ [extracellular space] + Phosphate [extracellular space] <-> H+ [cytosol] + Phosphate [cytosol]. Phosphate reversible transport via symport, encoded by WP_082436790.1.
- H+ [extracellular space] + L-Proline [extracellular space] <-> H+ [cytosol] + L-Proline [cytosol]. L proline reversible transport via proton symport, encoded by WP_055674582.1.
- 2 Sodium [extracellular space] + Sulfate [extracellular space] -> 2 Sodium [cytosol] + Sulfate [cytosol]. SO4t4 2, encoded by WP_055674589.1.
- Spermidine [cytosol] + H+ [extracellular space] -> H+ [cytosol] + Spermidine [extracellular space]. Spermidine transport out via proton antiport, encoded by WP_082436607.1.
- Urea [extracellular space] <-> Urea [cytosol]. Urea transport via facilitate diffusion, encoded by WP_055677565.1.